# Amino sugar and nucleotide sugar metabolism - Quercus suber (cork oak)
KEGG pathway qsu00520
Organism: Quercus suber (cork oak) (Eukaryotes > Plants > Eudicots > Beech family)
Genes are placed on KEGG's reference pathway by orthology. The organism may not use every step.
Class: Metabolism > Carbohydrate metabolism

## UDP-GlcNAc biosynthesis, eukaryotes, Fru-6P => UDP-GlcNAc (module M00892, complete in this genome)
Step 1: D-Fructose 6-phosphate => D-Glucosamine 6-phosphate. L-Glutamine + D-Fructose 6-phosphate <=> L-Glutamate + D-Glucosamine 6-phosphate (R00768, EC 2.6.1.16). Catalysed by glutamine---fructose-6-phosphate transaminase (isomerizing): 112012416.
Step 2: D-Glucosamine 6-phosphate => N-Acetyl-D-glucosamine 6-phosphate. Acetyl-CoA + D-Glucosamine 6-phosphate <=> CoA + N-Acetyl-D-glucosamine 6-phosphate (R02058, EC 2.3.1.4). Catalysed by glucosamine-phosphate N-acetyltransferase: 112013060, 112035129, 112027329, 112026896.
Step 3: N-Acetyl-D-glucosamine 6-phosphate <=> N-Acetyl-alpha-D-glucosamine 1-phosphate (R08193, EC 5.4.2.3). Catalysed by phosphoacetylglucosamine mutase: 112019699, 111997911, 112016671.
Step 4: N-Acetyl-alpha-D-glucosamine 1-phosphate => UDP-N-acetyl-alpha-D-glucosamine. UTP + N-Acetyl-alpha-D-glucosamine 1-phosphate <=> Diphosphate + UDP-N-acetyl-alpha-D-glucosamine (R00416, EC 2.7.7.23). Catalysed by UDP-N-acetylglucosamine/UDP-N-acetylgalactosamine diphosphorylase: 112004152, 112000172.

## UDP-Glc biosynthesis, Glc => UDP-Glc (module M00549, complete in this genome)
Step 1: alpha-D-Glucose => alpha-D-Glucose 6-phosphate. ATP + alpha-D-Glucose <=> ADP + alpha-D-Glucose 6-phosphate (R01786, EC 2.7.1.1). Catalysed by hexokinase: 111988283, 112003465, 112003466, 112003471, 112017256, 112026516.
Step 2: alpha-D-Glucose 6-phosphate <=> D-Glucose 1-phosphate. D-Glucose 1-phosphate <=> alpha-D-Glucose 6-phosphate (R00959, EC 5.4.2.2). Catalysed by phosphoglucomutase: 112032857, 112021148.
Step 3: D-Glucose 1-phosphate <=> UDP-glucose. UTP + D-Glucose 1-phosphate <=> Diphosphate + UDP-glucose (R00289, EC 2.7.7.64, 2.7.7.9). Catalysed by UTP--glucose-1-phosphate uridylyltransferase: 111982955, 112038318; UDP-sugar pyrophosphorylase: 111984090, 111999283.

## UDP-Xyl/L-Ara biosynthesis, UDP-Glc => UDP-Xyl => UDP-L-Ala (module M00997, complete in this genome)
Step 1: UDP-glucose => UDP-glucuronate. UDP-glucose + H2O + 2 NAD+ <=> UDP-glucuronate + 2 NADH + 2 H+ (R00286, EC 1.1.1.22). Catalysed by UDPglucose 6-dehydrogenase: 112039746, 111990917, 112041113.
Step 2: UDP-glucuronate => UDP-D-xylose. UDP-glucuronate <=> UDP-D-xylose + CO2 (R01384, EC 4.1.1.35). Catalysed by UDP-glucuronate decarboxylase: 112026144, 112010619, 112006588, 112013178, 112013186, 111996450; UDP-apiose/xylose synthase: 112020049.
Step 3: UDP-D-xylose <=> UDP-L-arabinose. UDP-L-arabinose <=> UDP-D-xylose (R01473, EC 5.1.3.5). Catalysed by UDP-arabinose 4-epimerase: 112007350, 112034443.

## GDP-Man biosynthesis, Man => GDP-Man (module M01015, complete in this genome)
Step 1: D-Mannose => D-Mannose 6-phosphate. ATP + D-Mannose <=> ADP + D-Mannose 6-phosphate (R01326, EC 2.7.1.1). Catalysed by hexokinase: 111988283, 112003465, 112003466, 112003471, 112017256, 112026516.
Step 2: D-Mannose 6-phosphate <=> D-Mannose 1-phosphate (R01818, EC 5.4.2.8). Catalysed by phosphomannomutase: 112005717, 112009756, 112007701.
Step 3: D-Mannose 1-phosphate <=> GDP-mannose. GTP + D-Mannose 1-phosphate <=> Diphosphate + GDP-mannose (R00885, EC 2.7.7.13). Catalysed by mannose-1-phosphate guanylyltransferase: 112020171, 112024117, 112031576, 111999606.

## UDP-GlcA biosynthesis, myo-inositol => GlcA => UDP-GlcA (module M00994, complete in this genome)
Step 1: myo-Inositol => D-Glucuronate. myo-Inositol + Oxygen <=> D-Glucuronate + H2O (R01184, EC 1.13.99.1). Catalysed by inositol oxygenase: 111984976, 111991531, 111995734, 112010414, 112012691, 112012704, 112027477, 112030931, 112030986, 112037933.
Step 2: D-Glucuronate => D-Glucuronate 1-phosphate. ATP + D-Glucuronate <=> ADP + D-Glucuronate 1-phosphate (R01476, EC 2.7.1.43). Catalysed by glucuronokinase: 112023974.
Step 3: D-Glucuronate 1-phosphate <=> UDP-glucuronate. UTP + D-Glucuronate 1-phosphate <=> Diphosphate + UDP-glucuronate (R01381, EC 2.7.7.64). Catalysed by UDP-sugar pyrophosphorylase: 111984090, 111999283.

## GDP-L-Fuc biosynthesis, L-Fuc => GDP-L-Fuc (module M01001, complete in this genome)
Step 1: L-Fucose => L-Fucose 1-phosphate. ATP + L-Fucose <=> ADP + L-Fucose 1-phosphate (R03161, EC 2.7.1.52). Catalysed by fucokinase / fucose-1-phosphate guanylyltransferase: 111983257.
Step 2: L-Fucose 1-phosphate <=> GDP-L-fucose. GTP + L-Fucose 1-phosphate <=> Diphosphate + GDP-L-fucose (R01951, EC 2.7.7.30). Catalysed by fucokinase / fucose-1-phosphate guanylyltransferase: 111983257.

## Further reactions
N-Acetyl-alpha-D-galactosamine 1-phosphate <=> UDP-N-acetyl-D-galactosamine. UTP + N-Acetyl-alpha-D-galactosamine 1-phosphate <=> Diphosphate + UDP-N-acetyl-D-galactosamine (R10183, EC 2.7.7.83). Catalysed by UDP-N-acetylglucosamine/UDP-N-acetylgalactosamine diphosphorylase: 112004152, 112000172.
D-Fructose 6-phosphate <=> D-Mannose 6-phosphate. D-Mannose 6-phosphate <=> D-Fructose 6-phosphate (R00772, EC 5.3.1.8). Catalysed by mannose-6-phosphate isomerase: 112019041, 111999536.
alpha-D-Galactose 1-phosphate <=> UDP-alpha-D-galactose. UDP-glucose + alpha-D-Galactose 1-phosphate <=> D-Glucose 1-phosphate + UDP-alpha-D-galactose (R00955, EC 2.7.7.12). Catalysed by UDPglucose--hexose-1-phosphate uridylyltransferase: 111997127.
beta-L-Arabinose 1-phosphate <=> UDP-L-arabinose. UTP + beta-L-Arabinose 1-phosphate <=> Diphosphate + UDP-L-arabinose (R03077, EC 2.7.7.64). Catalysed by UDP-sugar pyrophosphorylase: 111984090, 111999283.
UDP-glucuronate <=> UDP-D-galacturonate (R01385, EC 5.1.3.6). Catalysed by UDP-glucuronate 4-epimerase: 112007574, 111997681, 112027602, 112012110, 112026716, 112033408.
UDP-glucose <=> UDP-alpha-D-galactose (R00291, EC 5.1.3.2). Catalysed by UDP-glucose 4-epimerase: 112016003, 111990480.
Chitin => N-Acetyl-D-glucosamine. Chitin + H2O <=> N-Acetyl-D-glucosamine + Chitin (R01206, EC 3.2.1.14). Catalysed by chitinase: 112012710, 112014044, 112004623, 112004632, 112000275, 111999188, 111999189, 111999197, 111999206, 111999207, 112004565, 112004570, 112032002, 112032036, 112000227, 112006832, 111999187, 112019878, 112030092, 112030106, 112023454, 112023469, 112023470, 112034392, 112034394; basic endochitinase B: 112039560, 112039561, 111994365, 112002909, 111997553, 111990766, 111990778, 112023788, 111998245, 111998255, 112008707, 112008709, 112008710, 112030217, 112030227, 112030228, 112030229, 112033200, 112036634.
D-Glucosamine => D-Glucosamine 6-phosphate. ATP + D-Glucosamine <=> ADP + D-Glucosamine 6-phosphate (R01961, EC 2.7.1.1). Catalysed by hexokinase: 111988283, 112003465, 112003466, 112003471, 112017256, 112026516.
Chitosan => D-Glucosaminide. Chitosan + H2O <=> D-Glucosaminide + Chitosan (R02833, EC 3.2.1.132). Catalysed by chitosanase: 112020272.
Chitin => Chitobiose. Chitin + H2O <=> Chitobiose + Chitin (R02334, EC 3.2.1.14). Catalysed by chitinase: 112012710, 112014044, 112004623, 112004632, 112000275, 111999188, 111999189, 111999197, 111999206, 111999207, 112004565, 112004570, 112032002, 112032036, 112000227, 112006832, 111999187, 112019878, 112030092, 112030106, 112023454, 112023469, 112023470, 112034392, 112034394; basic endochitinase B: 112039560, 112039561, 111994365, 112002909, 111997553, 111990766, 111990778, 112023788, 111998245, 111998255, 112008707, 112008709, 112008710, 112030217, 112030227, 112030228, 112030229, 112033200, 112036634.
Chitobiose => N-Acetyl-D-glucosamine. Chitobiose + H2O <=> 2 N-Acetyl-D-glucosamine (R00022, EC 3.2.1.52). Catalysed by hexosaminidase: 111993362, 111985400, 111996177, 111998115, 112040081, 112040082.
alpha-D-Glucose 6-phosphate <=> beta-D-Fructose 6-phosphate (R02740, EC 5.3.1.9). Catalysed by glucose-6-phosphate isomerase: 112004913, 112026962, 112026967.
alpha-D-Glucose 6-phosphate <=> D-Fructose 6-phosphate (R13199, EC 5.3.1.9). Catalysed by glucose-6-phosphate isomerase: 112004913, 112026962, 112026967.
D-Glucose 1-phosphate <=> ADP-glucose. ATP + D-Glucose 1-phosphate <=> Diphosphate + ADP-glucose (R00948, EC 2.7.7.27). Catalysed by glucose-1-phosphate adenylyltransferase: 112007588, 112024059, 112022302, 112024621, 112041088.
UDP-glucose => UDP-6-sulfoquinovose. UDP-glucose + Sulfite <=> UDP-6-sulfoquinovose + H2O (R05775, EC 3.13.1.1). Catalysed by UDP-sulfoquinovose synthase: 112016380.
UDP-glucuronate => UDP-apiose. UDP-glucuronate <=> UDP-apiose + CO2 (R01386). Catalysed by UDP-apiose/xylose synthase: 112020049.
UDP-D-xylose => 1,4-beta-D-Xylan. UDP-D-xylose + 1,4-beta-D-Xylan <=> UDP + 1,4-beta-D-Xylan (R03928, EC 2.4.2.24). Catalysed by 1,4-beta-D-xylan synthase: 112024806.
1,4-beta-D-Xylan => D-Xylose. D-Xylose + 1,4-beta-D-Xylan <=> 1,4-beta-D-Xylan + H2O (R01433, EC 3.2.1.37). Catalysed by xylan 1,4-beta-xylosidase: 111997078, 111997088, 112022892, 111987923, 111987925.
UDP-L-arabinose <=> UDP-L-arabinofuranose (R09009, EC 5.4.99.30). Catalysed by reversibly glycosylated polypeptide / UDP-arabinopyranose mutase: 112009791, 112006427, 112004750, 112009368, 112029429.
Arabinan => L-Arabinose. Arabinan + H2O <=> Arabinan + L-Arabinose (R01762, EC 3.2.1.55). Catalysed by alpha-L-arabinofuranosidase: 112020900.
GDP-mannose <=> GDP-L-galactose (R00889, EC 5.1.3.18). Catalysed by GDP-D-mannose 3', 5'-epimerase: 111987477, 112000362.
GDP-mannose <=> GDP-L-gulose (R07672, EC 5.1.3.18). Catalysed by GDP-D-mannose 3', 5'-epimerase: 111987477, 112000362.
alpha-D-Galactose 1-phosphate <=> UDP-alpha-D-galactose. UTP + alpha-D-Galactose 1-phosphate <=> Diphosphate + UDP-alpha-D-galactose (R00502, EC 2.7.7.64). Catalysed by UDP-sugar pyrophosphorylase: 111984090, 111999283.
1-Phospho-alpha-D-galacturonate => D-Galacturonate. ATP + D-Galacturonate <=> ADP + 1-Phospho-alpha-D-galacturonate (R01980, EC 2.7.1.44). Catalysed by galacturonokinase: 112038594.
UDP-D-galacturonate => Pectin. n UDP-D-galacturonate <=> n UDP + Pectin (R05191, EC 2.4.1.43). Catalysed by alpha-1,4-galacturonosyltransferase: 112004223, 112037430, 112039684, 112001657, 112014955, 112039780, 112004885, 112025220, 112007647, 111991044, 112030886, 112004995, 112020232.
GDP-L-fucose <=> GDP-4-dehydro-6-deoxy-D-mannose. GDP-L-fucose + NADP+ <=> GDP-4-dehydro-6-deoxy-D-mannose + NADPH + H+ (R05692, EC 1.1.1.271). Catalysed by GDP-L-fucose synthase: 112031752.
D-Fructose => D-Fructose 6-phosphate. ATP + D-Fructose <=> ADP + D-Fructose 6-phosphate (R00760, EC 2.7.1.1, 2.7.1.4). Catalysed by hexokinase: 111988283, 112003465, 112003466, 112003471, 112017256, 112026516; fructokinase: 112016310, 112016325, 112012685, 112004541, 111995644, 112033480.
alpha-D-Xylose 1-phosphate <=> UDP-D-xylose. UTP + alpha-D-Xylose 1-phosphate <=> Diphosphate + UDP-D-xylose (R01471, EC 2.7.7.64). Catalysed by UDP-sugar pyrophosphorylase: 111984090, 111999283.
N-Acetyl-D-galactosamine => N-Acetyl-alpha-D-galactosamine 1-phosphate. N-Acetyl-D-galactosamine + ATP <=> N-Acetyl-alpha-D-galactosamine 1-phosphate + ADP (R08967, EC 2.7.1.157). Catalysed by N-acetylgalactosamine kinase: 111983133.

## Other genes on the map
112038950: NADH-cytochrome b5 reductase-like protein [K00326; EC 1.6.2.2]
112033083: NADH--cytochrome b5 reductase 1-like [K00326; EC 1.6.2.2]
112007456: NADH--cytochrome b5 reductase 1 [K00326; EC 1.6.2.2]
112001117: NADH--cytochrome b5 reductase 1-like [K00326; EC 1.6.2.2]
112001120: NADH--cytochrome b5 reductase 1-like [K00326; EC 1.6.2.2]
112029494: trifunctional UDP-glucose 4,6-dehydratase/UDP-4-keto-6-deoxy-D-glucose 3,5-epimerase/UDP-4-keto-L-rhamnose-reductase RHM1-like [K12450; EC 4.2.1.76]
112025197: trifunctional UDP-glucose 4,6-dehydratase/UDP-4-keto-6-deoxy-D-glucose 3,5-epimerase/UDP-4-keto-L-rhamnose-reductase RHM1-like [K12450; EC 4.2.1.76]
112000409: trifunctional UDP-glucose 4,6-dehydratase/UDP-4-keto-6-deoxy-D-glucose 3,5-epimerase/UDP-4-keto-L-rhamnose-reductase RHM2-like [K12450; EC 4.2.1.76]
111999181: trifunctional UDP-glucose 4,6-dehydratase/UDP-4-keto-6-deoxy-D-glucose 3,5-epimerase/UDP-4-keto-L-rhamnose-reductase RHM1 [K12450; EC 4.2.1.76]
111989310: bifunctional dTDP-4-dehydrorhamnose 3,5-epimerase/dTDP-4-dehydrorhamnose reductase [K12451; EC 5.1.3.-, 1.1.1.-]
112032145: bifunctional dTDP-4-dehydrorhamnose 3,5-epimerase/dTDP-4-dehydrorhamnose reductase-like [K12451; EC 5.1.3.-, 1.1.1.-]
112000303: GDP-mannose 4,6 dehydratase 2-like [K01711; EC 4.2.1.47]
111996642: GDP-mannose 4,6 dehydratase 1 [K01711; EC 4.2.1.47]

## Compounds on the reference map, across all species
UDP-glucose; D-Glucose; UDP-N-acetyl-alpha-D-glucosamine; UDP-alpha-D-galactose; D-Fructose 6-phosphate; D-Fructose; GDP-mannose; D-Glucose 1-phosphate; CMP-N-acetylneuraminate; N-Acetyl-D-glucosamine; D-Mannose; UDP-glucuronate; D-Xylose; UDP-D-xylose; D-Glucuronate; UDP-N-acetyl-D-galactosamine; D-Arabinose; L-Arabinose; alpha-D-Glucose; N-Acetylneuraminate; D-Mannose 6-phosphate; GDP-L-fucose; D-Glucosamine; D-Galacturonate; D-Glucosamine 6-phosphate; N-Acetyl-D-glucosamine 6-phosphate; GDP-glucose; alpha-D-Galactose 1-phosphate; Chitin; ADP-glucose; CDP-glucose; UDP-D-galacturonate; D-Mannose 1-phosphate; N-Acetyl-D-mannosamine; alpha-D-Glucose 6-phosphate; Pectin; Chitosan; UDP-L-arabinose; GDP-D-mannuronate; alpha-D-Galactose; Ferricytochrome b5; Ferrocytochrome b5; L-Fucose; UDP-N-acetylmuramate; N-Acetyl-D-galactosamine; UDP-N-acetyl-D-mannosamine; CDP-4-dehydro-6-deoxy-D-glucose; GDP-4-dehydro-6-deoxy-D-mannose; UDP-apiose; Chitobiose; CDP-abequose; UDP-L-rhamnose; GDP-L-galactose; 1,4-beta-D-Xylan; Arabinan; N-Acetylmuramate; GDP-6-deoxy-D-talose; L-Fucose 1-phosphate; GDP-6-deoxy-D-mannose; N-Glycoloyl-neuraminate; CDP-3,6-dideoxy-D-glucose; CDP-3,6-dideoxy-D-mannose; CMP-N-glycoloylneuraminate; UDP-alpha-D-galactofuranose; beta-L-Arabinose 1-phosphate; 1-Phospho-alpha-D-galacturonate; UDP-4-dehydro-6-deoxy-D-glucose; N-Acetyl-D-mannosamine 6-phosphate; CDP-4-dehydro-3,6-dideoxy-D-glucose; N-Acetyl-alpha-D-glucosamine 1-phosphate; UDP-N-acetyl-2-amino-2-deoxy-D-glucuronate; UDP-2-acetamido-4-dehydro-2,6-dideoxyglucose; UDP-2-acetamido-4-amino-2,4,6-trideoxy-alpha-D-glucose; UDP-N-acetyl-3-(1-carboxyvinyl)-D-glucosamine; D-Glucuronate 1-phosphate; D-Glucosaminide; alpha-D-Glucosamine 1-phosphate; UDP-N-acetyl-D-mannosaminouronate; N-Acetylneuraminate 9-phosphate; D-Galactosamine 6-phosphate; UDP-6-sulfoquinovose; UDP-N-acetyl-D-galactosaminuronic acid; GDP-L-gulose; UDP-L-Ara4N; UDP-L-Ara4FN; UDP-L-Ara4O; Undecaprenyl phosphate alpha-L-Ara4FN; Undecaprenyl phosphate alpha-L-Ara4N; alpha-D-Arabinopyranose 1-phosphate; N-Acetylmuramic acid 6-phosphate; GDP-D-arabinopyranose; CDP-4-dehydro-3,6-dideoxy-D-glucose epimer; CDP-ascarylose; UDP-4-keto-rhamnose; N-Acetyl-alpha-D-galactosamine 1-phosphate; UDP-L-arabinofuranose; UDP-2,3-diacetamido-2,3-dideoxy-alpha-D-glucuronate; UDP-2,3-diacetamido-2,3-dideoxy-alpha-D-mannuronate; 1,6-Anhydro-N-acetyl-beta-muramate; UDP-2-acetamido-2,6-dideoxy-beta-L-arabino-hexos-4-ulose; UDP-4-amino-4,6-dideoxy-N-acetyl-beta-L-altrosamine; UDP-2,4-bis(acetamido)-2,4,6-trideoxy-beta-L-altropyranose; 2,4-Bis(acetamido)-2,4,6-trideoxy-beta-L-altropyranose; Pseudaminic acid; CMP-pseudaminic acid; UDP-N,N'-diacetylbacillosamine; UDP-2-acetamido-3-amino-2,3-dideoxy-alpha-D-glucuronate; UDP-2-acetamido-2-deoxy-alpha-D-ribo-hex-3-uluronate; N,N'-Diacetyllegionaminate; CMP-N,N'-diacetyllegionaminate; 2,4-Diacetamido-2,4,6-trideoxy-D-mannopyranose; GDP-4-amino-4,6-dideoxy-alpha-D-mannose; GDP-4-acetamido-4,6-dideoxy-alpha-D-mannose; 3-Deoxy-D-glycero-D-galacto-non-2-ulopyranosonate; N-Acetylmuramic acid alpha-1-phosphate; 3-Deoxy-D-glycero-D-galacto-non-2-ulopyranosonate 9-phosphate; CMP-3-deoxy-D-glycero-D-galacto-non-2-ulopyranosonate; alpha-D-Galactosamine 1-phosphate

## Modules complete in this genome
UDP-Glc biosynthesis, Glc => UDP-Glc (M00549)
UDP-GlcNAc biosynthesis, eukaryotes, Fru-6P => UDP-GlcNAc (M00892)
UDP-L-Ara biosynthesis, L-Ala => UDP-L-Ala (M00998)
UDP-Xyl/L-Ara biosynthesis, UDP-Glc => UDP-Xyl => UDP-L-Ala (M00997)
UDP-GlcA/GalA biosynthesis, UDP-Glc => UDP-GlcA => UDP-GalA (M00999)
UDP-GlcA biosynthesis, myo-inositol => GlcA => UDP-GlcA (M00994)
UDP-GlcNAc biosynthesis, GlcNAc => UDP-GlcNAc (M01003)
GDP-Man biosynthesis, Man => GDP-Man (M01015)
GDP-L-Fuc biosynthesis, L-Fuc => GDP-L-Fuc (M01001)
GDP-Man biosynthesis, Fru-6P => GDP-Man (M01000)

## Related pathways
Glycolysis / Gluconeogenesis; Pentose and glucuronate interconversions; Fructose and mannose metabolism; Galactose metabolism; Ascorbate and aldarate metabolism; Starch and sucrose metabolism; N-Glycan biosynthesis
